Path2Models BMID000000142134: Vitamin B6 metabolism
Organism: Paracoccidioides brasiliensis (strain ATCC MYA-826 / Pb01)
14 reactions and 6 genes.
The model assigns no subsystems; reactions are grouped by the KEGG pathway of their KEGG reaction, so a group may be only a fragment of its pathway. Arrows are two-way because the pipeline did not curate directions.

1. Pyridoxamine-5'-phosphate:oxygen oxidoreductase (deaminating), EC 1.4.3.5
   H2O + pyridoxamine 5'-phosphate(1-) + dioxygen <-> NH4(+) + pyridoxal 5'-phosphate + hydrogen peroxide  (intracellular)
   Genes: PAAG_02294

2. Pyridoxamine:oxygen oxidoreductase (deaminating), EC 1.4.3.5
   H2O + dioxygen + pyridoxaminium(1+) <-> NH4(+) + hydrogen peroxide + pyridoxal  (intracellular)
   Genes: PAAG_02294

3. ATP:pyridoxal 5'-phosphotransferase, EC 2.7.1.35
   H(+) + pyridoxal 5'-phosphate + ADP <-> ATP + pyridoxal  (intracellular)
   Genes: PAAG_05612

4. Pyridoxine:oxygen oxidoreductase (deaminating), EC 1.1.3.12, 1.4.3.5
   dioxygen + pyridoxine <-> hydrogen peroxide + pyridoxal  (intracellular)
   Genes: PAAG_02294

5. Pyridoxine:NADP+ 4-oxidoreductase, EC 1.1.1.65
   H(+) + pyridoxal + NADPH <-> pyridoxine + NADP(+)  (intracellular)
   Genes: PAAG_02294

6. ATP:pyridoxine 5'-phosphotransferase, EC 2.7.1.-, 2.7.1.35
   H(+) + pyridoxine 5'-phosphate(2-) + ADP <-> ATP + pyridoxine  (intracellular)
   Genes: PAAG_05612

7. pyridoxine-5'-phosphate phosphohydrolase, EC 3.1.3.74
   H2O + pyridoxine 5'-phosphate(2-) <-> pyridoxine + phosphate  (intracellular)
   Genes: PAAG_05612

8. pyridoxal-5'-phosphate phosphohydrolase, EC 3.1.3.74
   pyridoxal + phosphate <-> pyridoxal 5'-phosphate + H2O  (intracellular)
   Genes: PAAG_05612

9. Pyridoxal 5-phosphate synthase, EC 4.3.3.6
   H(+) + pyridoxal 5'-phosphate + 3 H2O + L-glutamate + phosphate <-> D-ribulose 5-phosphate(2-) + L-glutamine zwitterion + D-glyceraldehyde 3-phosphate  (intracellular)
   Genes: PAAG_07505 or PAAG_07321

10. Pyridoxine 5-phosphate:oxygen oxidoreductase, EC 1.4.3.5
   dioxygen + pyridoxine 5'-phosphate(2-) <-> pyridoxal 5'-phosphate + hydrogen peroxide  (intracellular)
   Genes: PAAG_02294

11. ATP:pyridoxal 5'-phosphotransferase, EC 2.7.1.35
   H(+) + pyridoxamine 5'-phosphate(1-) + ADP <-> ATP + pyridoxaminium(1+)  (intracellular)
   Genes: PAAG_05612

12. pyridoxamine-5'-phosphate phosphohydrolase, EC 3.1.3.74
   H2O + pyridoxamine 5'-phosphate(1-) <-> pyridoxaminium(1+) + phosphate  (intracellular)
   Genes: PAAG_05612

13. O-Phospho-4-hydroxy-L-threonine phospho-lyase (adding water), EC 4.2.3.1
   H2O + 4-(phosphonooxy)-L-threonine <-> 4-hydroxy-L-threonine + phosphate  (intracellular)
   Genes: PAAG_07760

14. O-Phospho-4-hydroxy-L-threonine:2-oxoglutarate aminotransferase, EC 2.6.1.52
   2-oxoglutarate + 4-(phosphonooxy)-L-threonine <-> (R)-3-hydroxy-2-oxo-4-(phosphonatoooxy)butanoate + L-glutamate  (intracellular)
   Genes: PAAG_03613

Genes: PAAG_07505, PAAG_07321, PAAG_02294, PAAG_05612, PAAG_07760, PAAG_03613